Phenazine biosynthesis - Halobaculum sp. CBA1158
KEGG pathway hacb00405
Organism: Halobaculum sp. CBA1158 (Prokaryotes > Archaea > Methanobacteriota > Halobaculum)
Genes are placed on KEGG's reference pathway by orthology. The organism may not use every step.
Class: Metabolism > Biosynthesis of other secondary metabolites

[Reactions]
* (5S,6S)-6-Amino-5-hydroxycyclohexa-1,3-diene-1-carboxylate <=> (1R,6S)-6-Amino-5-oxocyclohex-2-ene-1-carboxylate (R09707, EC 5.3.3.17). Catalysed by trans-2,3-dihydro-3-hydroxyanthranilate isomerase: Hbl1158_09985.
* Chorismate => Anthranilate. Chorismate + L-Glutamine <=> Anthranilate + Pyruvate + L-Glutamate (R00986, EC 4.1.3.27). Catalysed by anthranilate synthase component I: trpE (Hbl1158_12785); anthranilate synthase component II: Hbl1158_12780.
